Organism: Vanilla planifolia
Source: MapMan bin assignment (PLAZA 5.0)

Subgroup 1 (2):
HPP92_006244 HPP92_011730

Subgroup 2 (3):
HPP92_017056, HPP92_023181, HPP92_024342

Nucleotide exchange factor (3):
HPP92_015869, HPP92_005741, HPP92_017471

MapMan bin: Protein homeostasis > protein quality control > plastidial Hsp70 chaperone system
Identifier: 19.1.4
Parent bin: Protein homeostasis > protein quality control
Child terms with annotated genes: Protein homeostasis > protein quality control > plastidial Hsp70 chaperone system > chaperone (cpHsc70) (2); Protein homeostasis > protein quality control > plastidial Hsp70 chaperone system > co-chaperone (Hsp40) (3); Protein homeostasis > protein quality control > plastidial Hsp70 chaperone system > nucleotide exchange factor (CGE) (3)
